Na+-translocating Fd:NADH oxidoreductase in Alteracholeplasma palmae J233

Genome GCF_000968055.1 (Mycoplasmota); 4 of 6 orthologous groups present.

- RnfA, Na+-translocating ferredoxin:NAD+ oxidoreductase RNF, RnfA subunit (COG4657; EC 7.2.1.2): BN854_RS06995 (WP_030003832.1, 188 aa)
- RnfC, Na+-translocating ferredoxin:NAD+ oxidoreductase  RNF, RnfC subunit (COG4656; EC 7.2.1.2): BN854_RS07020 (WP_030003837.1, 435 aa)
- RnfD, Na+-translocating ferredoxin:NAD+ oxidoreductase  RNF, RnfD subunit (COG4658; EC 7.2.1.2): BN854_RS07015 (WP_030003836.1, 356 aa)
- RnfE, Na+-translocating ferredoxin:NAD+ oxidoreductase  RNF, RnfE subunit (COG4660; EC 7.2.1.2): BN854_RS07000 (WP_030003833.1, 197 aa)
Not found in this genome: RnfB (COG2878), RnfG (COG4659)
